NAD(+) biosynthesis in Methanococcoides methylutens

Class: Cofactor biosynthesis. Proteins placed by automatic annotation (unreviewed entries).

Sub-pathway: NAD(+) from deamido-NAD(+) (ammonia route)
Step 1 of 1: NAD(+) synthase (EC 6.3.1.5). Genes: LI82_08160 (A0A099T0J4), nadE (LI82_02755, A0A099T461)
  deamido-NAD(+) + NH4(+) + ATP = AMP + diphosphate + NAD(+) + H(+) [RHEA:21188]

Sub-pathway: NAD(+) from nicotinamide D-ribonucleotide
Step 1 of 1: nicotinamide-nucleotide adenylyltransferase (EC 2.7.7.1). Genes: LI82_01475 (A0A099T5L8)
  beta-nicotinamide D-ribonucleotide + ATP + H(+) = diphosphate + NAD(+) [RHEA:21360]

Sub-pathway: iminoaspartate from L-aspartate (dehydrogenase route)
Step 1 of 1: aspartate dehydrogenase (EC 1.4.1.21). Genes: nadX (LI82_12175, A0A099T2P0)
  L-aspartate + NAD(+) + H2O = oxaloacetate + NH4(+) + NADH + H(+) [RHEA:11788]
  L-aspartate + NADP(+) + H2O = oxaloacetate + NH4(+) + NADPH + H(+) [RHEA:11784]

Sub-pathway: nicotinate D-ribonucleotide from nicotinate
Step 1 of 1: nicotinate phosphoribosyltransferase (EC 6.3.4.21). Genes: pncB (LI82_00970, A0A099T3Y5)
  5-phospho-alpha-D-ribose 1-diphosphate + nicotinate + ATP + H2O = nicotinate beta-D-ribonucleotide + ADP + phosphate + diphosphate [RHEA:36163]

Sub-pathway: quinolinate from iminoaspartate
Step 1 of 1: quinolinate synthase (EC 2.5.1.72). Genes: nadA (LI82_12170, A0A099SZX9), nadA (LI82_07450, A0A099T396)
  iminosuccinate + dihydroxyacetone phosphate = quinolinate + phosphate + 2 H2O + H(+) [RHEA:25888]

Sub-pathway: nicotinate D-ribonucleotide from quinolinate
Step 1 of 1: nicotinate-nucleotide diphosphorylase (carboxylating) (EC 2.4.2.19). Genes: LI82_12180 (A0A099T0H1), LI82_06330 (A0A099T166)
  nicotinate beta-D-ribonucleotide + CO2 + diphosphate = quinolinate + 5-phospho-alpha-D-ribose 1-diphosphate + 2 H(+) [RHEA:12733]
